C5-Branched dibasic acid metabolism - Thermoanaerobacter sp. X514
KEGG pathway tex00660
Organism: Thermoanaerobacter sp. X514 (Prokaryotes > Bacteria > Clostridia > Thermoanaerobacter)
Derived from the reference map by orthology, which does not show that the pathway is active here.
Class: Metabolism > Carbohydrate metabolism

Isoleucine biosynthesis, pyruvate => 2-oxobutanoate (module M00535, partly present):
1) Pyruvate => (R)-2-Methylmalate. Reaction R07399. No gene is listed for this step.
2) (R)-2-Methylmalate <=> 2-Methylmaleate. (R)-2-Methylmalate <=> 2-Methylmaleate + H2O (R03896, EC 4.2.1.35). Catalysed by 3-isopropylmalate/(R)-2-methylmalate dehydratase large subunit: Teth514_0015; 3-isopropylmalate/(R)-2-methylmalate dehydratase small subunit: Teth514_0016.
3) 2-Methylmaleate <=> D-erythro-3-Methylmalate. 2-Methylmaleate + H2O <=> D-erythro-3-Methylmalate (R03898, EC 4.2.1.35). Catalysed by 3-isopropylmalate/(R)-2-methylmalate dehydratase large subunit: Teth514_0015; 3-isopropylmalate/(R)-2-methylmalate dehydratase small subunit: Teth514_0016.
4) D-erythro-3-Methylmalate <=> 2-Oxobutanoate. 2-Oxobutanoate + CO2 + NADH + H+ <=> D-erythro-3-Methylmalate + NAD+ (R00994, EC 1.1.1.85). Catalysed by 3-isopropylmalate dehydrogenase: Teth514_0017.

Further reactions:
- Pyruvate => (S)-2-Acetolactate. (S)-2-Acetolactate + CO2 <=> 2 Pyruvate (R00226, EC 2.2.1.6). Catalysed by acetolactate synthase I/II/III large subunit: Teth514_0019; acetolactate synthase I/III small subunit: Teth514_0012.
